A KEGG organism pathway
Organism: Piscinibacterium candidicorallinum (Prokaryotes > Bacteria > Betaproteobacteria > Piscinibacterium)
The steps and any description are KEGG's general ones. This genome's genes are matched to them by orthology.
Only part of this genome's gene assignments is listed here.

## Reaction sequence 1 (genes listed for only part of it)
1) Sulfur-carrier protein => Adenylyl-[sulfur-carrier protein]. Reaction R07459.
2) Adenylyl-[sulfur-carrier protein] => Thiocarboxy-[sulfur-carrier protein]. Reaction R07461.
3) New starting compound: L-Tyrosine => Iminoglycine. Reaction R10246.
4) 1-Deoxy-D-xylulose 5-phosphate + Iminoglycine + Thiocarboxy-[sulfur-carrier protein] => 2-[(2R,5Z)-2-Carboxy-4-methylthiazol-5(2H)-ylidene]ethyl phosphate. 1-Deoxy-D-xylulose 5-phosphate + Iminoglycine + Thiocarboxy-[sulfur-carrier protein] <=> 2-[(2R,5Z)-2-Carboxy-4-methylthiazol-5(2H)-ylidene]ethyl phosphate + Sulfur-carrier protein + 2 H2O (R10247, EC 2.8.1.10). Catalysed by thiazole synthase: ACMDW7_04450.
5) 2-[(2R,5Z)-2-Carboxy-4-methylthiazol-5(2H)-ylidene]ethyl phosphate => 2-(2-Carboxy-4-methylthiazol-5-yl)ethyl phosphate. Reaction R09977.
6) New starting compound: Aminoimidazole ribotide => 4-Amino-2-methyl-5-(phosphooxymethyl)pyrimidine. Aminoimidazole ribotide + S-Adenosyl-L-methionine <=> 4-Amino-2-methyl-5-(phosphooxymethyl)pyrimidine + 5'-Deoxyadenosine + L-Methionine + Formate + CO (R03472, EC 4.1.99.17). Catalysed by phosphomethylpyrimidine synthase: thiC (ACMDW7_04145).
7) 4-Amino-2-methyl-5-(phosphooxymethyl)pyrimidine => 4-Amino-5-hydroxymethyl-2-methylpyrimidine diphosphate. ATP + 4-Amino-2-methyl-5-(phosphooxymethyl)pyrimidine <=> ADP + 4-Amino-5-hydroxymethyl-2-methylpyrimidine diphosphate (R04509, EC 2.7.4.7). Catalysed by hydroxymethylpyrimidine/phosphomethylpyrimidine kinase: thiD (ACMDW7_04170).
8) 4-Amino-5-hydroxymethyl-2-methylpyrimidine diphosphate + 2-(2-Carboxy-4-methylthiazol-5-yl)ethyl phosphate => Thiamin monophosphate. 4-Amino-5-hydroxymethyl-2-methylpyrimidine diphosphate + 2-(2-Carboxy-4-methylthiazol-5-yl)ethyl phosphate <=> Thiamin monophosphate + Diphosphate + CO2 (R10712, EC 2.5.1.3). Catalysed by thiamine-phosphate pyrophosphorylase: thiE (ACMDW7_04240).
9) Thiamin monophosphate => Thiamin diphosphate. ATP + Thiamin monophosphate <=> ADP + Thiamin diphosphate (R00617, EC 2.7.4.16). Catalysed by thiamine-monophosphate kinase: thiL (ACMDW7_03605).

## Reaction sequence 2 (genes listed for only part of it)
1) 5-(2-Hydroxyethyl)-4-methylthiazole => 4-Methyl-5-(2-phosphooxyethyl)thiazole. Reaction R04448.
2) New starting compound: 4-Amino-5-hydroxymethyl-2-methylpyrimidine => 4-Amino-2-methyl-5-(phosphooxymethyl)pyrimidine. ATP + 4-Amino-5-hydroxymethyl-2-methylpyrimidine <=> ADP + 4-Amino-2-methyl-5-(phosphooxymethyl)pyrimidine (R03471, EC 2.7.1.49). Catalysed by hydroxymethylpyrimidine/phosphomethylpyrimidine kinase: thiD.
3) 4-Amino-2-methyl-5-(phosphooxymethyl)pyrimidine => 4-Amino-5-hydroxymethyl-2-methylpyrimidine diphosphate. Reaction R04509 (thiD), as in step 7 of reaction sequence 1.
4) 4-Amino-5-hydroxymethyl-2-methylpyrimidine diphosphate + 4-Methyl-5-(2-phosphooxyethyl)thiazole => Thiamin monophosphate. 4-Amino-5-hydroxymethyl-2-methylpyrimidine diphosphate + 4-Methyl-5-(2-phosphooxyethyl)thiazole <=> Diphosphate + Thiamin monophosphate (R03223, EC 2.5.1.3). Catalysed by thiamine-phosphate pyrophosphorylase: thiE.

## Further reactions
Thiamin monophosphate => Thiamine. Thiamin monophosphate + H2O <=> Thiamine + Orthophosphate (R02135, EC 3.1.3.100). Catalysed by ribosome biogenesis GTPase / thiamine phosphate phosphatase: rsgA (ACMDW7_04325), rsgA (ACMDW7_07405).
Thiamin diphosphate => Thiamin monophosphate. Thiamin diphosphate + H2O <=> Thiamin monophosphate + Orthophosphate (R00615, EC 3.6.1.-). Catalysed by ribosome biogenesis GTPase / thiamine phosphate phosphatase: rsgA.
Thiamin diphosphate => Thiamin triphosphate. Thiamin diphosphate + ADP <=> Thiamin triphosphate + AMP (R11319, EC 2.7.4.3). Catalysed by adenylate kinase: adk (ACMDW7_05570).
D-Glyceraldehyde 3-phosphate + Pyruvate => 1-Deoxy-D-xylulose 5-phosphate. Pyruvate + D-Glyceraldehyde 3-phosphate <=> 1-Deoxy-D-xylulose 5-phosphate + CO2 (R05636, EC 2.2.1.7). Catalysed by 1-deoxy-D-xylulose-5-phosphate synthase: dxs (ACMDW7_06230).

This pathway is Thiamine metabolism - Piscinibacterium candidicorallinum.
KEGG pathway pcaz00730
Class: Metabolism > Metabolism of cofactors and vitamins
